Organism: Sorghum bicolor
Source: MapMan bin assignment (PLAZA 5.0)

Genes assigned to this bin (1):
- LOC8069622 (caffeic acid 3-O-methyltransferase)

MapMan bin: Cell wall organisation > lignin > monolignol biosynthesis > caffeic acid O-methyltransferase (COMT)
Identifier: 21.6.1.7
Parent bin: Cell wall organisation > lignin > monolignol biosynthesis
